A KEGG organism pathway
Organism: Spirosoma endbachense (Prokaryotes > Bacteria > Bacteroidota > Spirosoma)
Projected from a reference pathway through KEGG orthologs, so not all of it need apply to this organism.

[Reactions]
di-trans,poly-cis-Undecaprenyl diphosphate => di-trans,poly-cis-Undecaprenyl phosphate. di-trans,poly-cis-Undecaprenyl diphosphate + H2O <=> di-trans,poly-cis-Undecaprenyl phosphate + Orthophosphate (R05627, EC 3.6.1.27). Catalysed by undecaprenyl-diphosphatase: GJR95_08210; undecaprenyl-diphosphatase: GJR95_22895.
UDP-N-acetyl-D-glucosamine + di-trans,poly-cis-Undecaprenyl phosphate => N-Acetyl-alpha-D-glucosaminyl-diphospho-ditrans,octacis-undecaprenol. UDP-N-acetyl-D-glucosamine + di-trans,poly-cis-Undecaprenyl phosphate <=> N-Acetyl-alpha-D-glucosaminyl-diphospho-ditrans,octacis-undecaprenol + UMP (R12859, EC 2.7.8.33). Catalysed by UDP-GlcNAc:undecaprenyl-phosphate/decaprenyl-phosphate GlcNAc-1-phosphate transferase: GJR95_34510.

The pathway described above: Teichoic acid biosynthesis - Spirosoma endbachense
KEGG pathway senf00552
Class: Metabolism > Glycan biosynthesis and metabolism
